Pathway: Phagosome - Myotis brandtii (Brandt's bat)
KEGG pathway myb04145
Organism: Myotis brandtii (Brandt's bat) (Eukaryotes > Animals > Mammals > Chiroptera)
Derived from the reference map by orthology, which does not show that the pathway is active here.
Class: Cellular Processes > Transport and catabolism

Phagocytosis is the process of taking in relatively large particles by a cell, and is a central mechanism in the tissue remodeling, inflammation, and defense against infectious agents. A phagosome is formed when the specific receptors on the phagocyte surface recognize ligands on the particle surface. After formation, nascent phagosomes progressively acquire digestive characteristics. This maturation of phagosomes involves regulated interaction with the other membrane organelles, including recycling endosomes, late endosomes and lysosomes. The fusion of phagosomes and lysosomes releases toxic products that kill most bacteria and degrade them into fragments. However, some bacteria have strategies to escape the bactericidal mechanisms associated with phagocytosis and survive within host phagocytes.

## Interactions and regulation (reference wiring, genes placed by orthology)
* Key: -> activation, -| inhibition, => induced expression, =| repressed expression, --- binding, -+- dissociation, ..> indirect effect, -/- lost interaction, ... state change.
* the complex of EEA1 + RAB5A/RAB5B/RAB5C --- PIK3C3
* the complex of DYNC1H1 group (DYNC1H1, DYNC2H1, DYNC1I1, DYNC1I2, DYNC1LI2, DYNC1LI1) + RAB7A/RAB7B + RILP --- the complex of TUBA1A group (TUBA1A, TUBAL3, TUBA8, TUBA4A, 102242793 [TUBA], 102249754 [TUBA], 102250856 [TUBA], 102255814 [TUBA], 102257200 [TUBA], 102257777 [TUBA], 102262047 [TUBA], 102262928 [TUBA]) + TUBB6 group (TUBB6, TUBB, TUBB4A, TUBB3, TUBB1, 102246023 [TUBB])
* TUBA1A group --- TUBB6 group

## Genes
* PIK3C3 (102257257): phosphatidylinositol 3-kinase catalytic subunit type 3 [K00914; EC 2.7.1.137]
* PIKFYVE (102241986): phosphoinositide kinase, FYVE-type zinc finger containing [K00921; EC 2.7.1.150]
* PIK3CA (102239669): phosphatidylinositol-4,5-bisphosphate 3-kinase catalytic subunit alpha [K00922; EC 2.7.1.153]
* PIK3CD (102252921): phosphatidylinositol-4,5-bisphosphate 3-kinase catalytic subunit delta [K00922; EC 2.7.1.153]
* PIK3CB (102260487): phosphatidylinositol-4,5-bisphosphate 3-kinase catalytic subunit beta [K00922; EC 2.7.1.153]
* ALPI (102250399): alkaline phosphatase, intestinal [K01077; EC 3.1.3.1]
* 102251000: intestinal-type alkaline phosphatase [K01077; EC 3.1.3.1]
* ALPL (102259066): alkaline phosphatase, liver/bone/kidney [K01077; EC 3.1.3.1]
* 102253470: cathepsin G-like [K01319; EC 3.4.21.20]
* 102253776: cathepsin G-like [K01319; EC 3.4.21.20]
* ELANE (106723590): elastase, neutrophil expressed [K01327; EC 3.4.21.37]
* PRTN3 (102255992): proteinase 3 [K01350; EC 3.4.21.76]
* CTSB (102240887): cathepsin B [K01363; EC 3.4.22.1]
* 102242045: cathepsin L1 [K01365; EC 3.4.22.15]
* 102248408: cathepsin L1 [K01365; EC 3.4.22.15]
* 102251927: cathepsin L1 [K01365; EC 3.4.22.15]
* 102263453: cathepsin L1-like [K01365; EC 3.4.22.15]
* CTSS (102259811): cathepsin S [K01368; EC 3.4.22.27]
* CTSK (102259503): cathepsin K [K01371; EC 3.4.22.38]
* CTSD (102255890): cathepsin D [K01379; EC 3.4.23.5]
* MMP8 (102243196): matrix metallopeptidase 8 [K01402; EC 3.4.24.34]
* MMP9 (102260281): matrix metallopeptidase 9 [K01403; EC 3.4.24.35]
* DNM3 (102259504): dynamin 3 [K01528; EC 3.6.5.5]
* DNM1 (102262334): dynamin 1 [K01528; EC 3.6.5.5]
* ATP6V1H (102250352): ATPase H+ transporting V1 subunit H [K02144]
* ATP6V1A (102251036): ATPase H+ transporting V1 subunit A [K02145; EC 7.1.2.2]
* ATP6V0D1 (102253029): V-type H+-transporting ATPase subunit d [K02146]
* ATP6V0D2 (102262445): V-type H+-transporting ATPase subunit d [K02146]
* ATP6V1B2 (102246459): ATPase H+ transporting V1 subunit B2 [K02147]
* ATP6V1B1 (102248043): ATPase H+ transporting V1 subunit B1 [K02147]
* ATP6V1C1 (102241395): ATPase H+ transporting V1 subunit C1 [K02148]
* ATP6V1C2 (102243269): ATPase H+ transporting V1 subunit C2 [K02148]
* ATP6V1D (102257344): ATPase H+ transporting V1 subunit D [K02149]
* ATP6V1E1 (102240804): ATPase H+ transporting V1 subunit E1 [K02150]
* ATP6V1E2 (102258315): ATPase H+ transporting V1 subunit E2 [K02150]
* ATP6V1F (102247074): ATPase H+ transporting V1 subunit F [K02151]
* ATP6V1G2 (102248687): ATPase H+ transporting V1 subunit G2 [K02152]
* ATP6V1G3 (102249410): ATPase H+ transporting V1 subunit G3 [K02152]
* ATP6V1G1 (102251184): ATPase H+ transporting V1 subunit G1 [K02152]
* ATP6V0E1 (102245473): V-type H+-transporting ATPase subunit e [K02153]
* 106727996: V-type H+-transporting ATPase subunit e [K02153]
* ATP6V0A4 (102242178): ATPase H+ transporting V0 subunit a4 [K02154]
* ATP6V0A2 (102247063): ATPase H+ transporting V0 subunit a2 [K02154]
* TCIRG1 (102257182): T-cell immune regulator 1, ATPase H+ transporting V0 subunit a3 [K02154]
* ATP6V0A1 (102263953): ATPase H+ transporting V0 subunit a1 [K02154]
* ATP6V0C (102240012): V-type H+-transporting ATPase 16kDa proteolipid subunit [K02155]
* 102245003: V-type H+-transporting ATPase 16kDa proteolipid subunit [K02155]
* PIK3R1 (102242302): phosphoinositide-3-kinase regulatory subunit 1 [K02649]
* PIK3R2 (102253405): phosphoinositide-3-kinase regulatory subunit 2 [K02649]
* PIK3R3 (102258430): phosphoinositide-3-kinase regulatory subunit 3 [K02649]
* ATP6V0B (102248424): V-type H+-transporting ATPase 21kDa proteolipid subunit [K03661]
* ATP6AP1 (102255382): V-type H+-transporting ATPase S1 subunit [K03662]
* 102250645: mannose-binding protein A-like [K03991]
* MBL2 (102253221): mannose binding lectin 2 [K03991]
* 102253296: mannose-binding protein A [K03991]
* 102254116: mannose-binding protein A-like [K03991]
* CR1 (102258516): complement C3b\/C4b receptor 1 (Knops blood group) [K04011]
* CD14 (102246198): CD14 molecule [K04391]
* RAC1 (102259160): ras-related C3 botulinum toxin substrate 1 (rho family, small GTP binding protein Rac1) [K04392]
* DCTN1 (102259603): dynactin subunit 1 [K04648]
* THBS2 (102242389): thrombospondin 2 [K04659]
* THBS4 (102248184): thrombospondin 4 [K04659]
* COMP (102249845): cartilage oligomeric matrix protein [K04659]
* THBS3 (102250634): thrombospondin 3 [K04659]
* CFTR (102257625): cystic fibrosis transmembrane conductance regulator [K05031; EC 5.6.1.6]
* 102242625: defensin, alpha [K05230]
* TLR1 (102252050): toll like receptor 1 [K05398]
* TAP1 (102252020): transporter 1, ATP binding cassette subfamily B member [K05653; EC 7.4.2.14]
* TAP2 (102251714): transporter 2, ATP binding cassette subfamily B member [K05654; EC 7.4.2.14]
* 102251030: actin, cytoplasmic 1 [K05692]
* ACTB (102256245): actin beta [K05692]
* ACTG1 (102263592): actin gamma 1 [K05692]
* ITGB1 (102260978): integrin subunit beta 1 [K05719]
* SYK (102243247): spleen associated tyrosine kinase [K05855; EC 2.7.10.2]
* CD36 (102257482): CD36 molecule [K06259]
* ITGAM (102257478): integrin subunit alpha M [K06461]
* FCGR3B (102247789): Fc fragment of IgG receptor IIIb [K06463]
* ITGB2 (102248879): integrin subunit beta 2 [K06464]
* 102263991: low affinity immunoglobulin gamma Fc region receptor III [K06472]
* ITGA2 (102244336): integrin subunit alpha 2 [K06481]
* ITGA5 (102255900): integrin subunit alpha 5 [K06484]
* ITGAV (102260401): integrin subunit alpha V [K06487]
* ITGB3 (102242014): integrin subunit beta 3 [K06493]
* CD63 (102251254): CD63 molecule [K06497]
* 102249630: high affinity immunoglobulin gamma Fc receptor I-like [K06498]
* LAMP2 (102243538): lysosomal associated membrane protein 2 [K06528]
* LAMP1 (102247444): lysosomal associated membrane protein 1 [K06528]
* MSR1 (102248318): macrophage scavenger receptor 1 [K06558]
* MRC1 (102245230): mannose receptor C-type 1 [K06560]
* PLA2R1 (102248985): phospholipase A2 receptor 1 [K06560]
* MRC2 (102264175): mannose receptor C type 2 [K06560]
* CD209 (102246139): CD209 antigen-like protein C [K06563]
* ITGB5 (102262191): integrin subunit beta 5 [K06588]
* 102241517: BOLA class I histocompatibility antigen, alpha chain BL3-7-like [K06751]
* 102241975: class I histocompatibility antigen, Gogo-OKO alpha chain [K06751]
* 102244169: HLA class I histocompatibility antigen, B-73 alpha chain [K06751]
* 102247150: patr class I histocompatibility antigen, B-2 alpha chain-like [K06751]
* 102249981: saoe class I histocompatibility antigen, A alpha chain [K06751]
* 102250885: HLA class I histocompatibility antigen, B-82 alpha chain-like [K06751]
* 102251204: patr class I histocompatibility antigen, A-2 alpha chain-like [K06751]
* 102252287: HLA class I histocompatibility antigen, B-15 alpha chain [K06751]
* 102252800: class I histocompatibility antigen, Gogo-B*0103 alpha chain [K06751]
* 102254369: HLA class I histocompatibility antigen, alpha chain E-like [K06751]
* 102254895: H-2 class I histocompatibility antigen, alpha chain-like [K06751]
* 102256169: patr class I histocompatibility antigen, B-2 alpha chain-like [K06751]
* 102257066: saoe class I histocompatibility antigen, A alpha chain-like [K06751]
* 102257425: HLA class I histocompatibility antigen, B-7 alpha chain [K06751]
* 102258682: HLA class I histocompatibility antigen, B-14 alpha chain [K06751]
* 102260771: patr class I histocompatibility antigen, B-2 alpha chain [K06751]
* 102261511: patr class I histocompatibility antigen, B-2 alpha chain [K06751]
* 102241033: DLA class II histocompatibility antigen, DR-1 beta chain [K06752]
* 102241645: DLA class II histocompatibility antigen, DR-1 beta chain [K06752]
* 102242249: HLA class II histocompatibility antigen, DRB1-4 beta chain [K06752]
* 102242559: HLA class II histocompatibility antigen, DRB1-1 beta chain [K06752]
* 102242568: SLA class II histocompatibility antigen, DQ haplotype D beta chain [K06752]
* 102242640: H-2 class II histocompatibility antigen, E-S beta chain [K06752]
* 102242876: HLA class II histocompatibility antigen, DQ alpha 2 chain [K06752]
* 102244632: SLA class II histocompatibility antigen, DQ haplotype C beta chain-like [K06752]
* 102245034: DLA class II histocompatibility antigen, DR-1 beta chain [K06752]
* 102245825: HLA class II histocompatibility antigen, DM beta chain [K06752]
* 102246131: HLA class II histocompatibility antigen, DM alpha chain [K06752]
* 102249039: H-2 class II histocompatibility antigen, A-U alpha chain [K06752]
* 102249578: boLa class II histocompatibility antigen, DQB*0101 beta chain [K06752]
* 102250801: HLA class II histocompatibility antigen, DQ beta 1 chain [K06752]
* 102251097: SLA class II histocompatibility antigen, DQ haplotype D alpha chain [K06752]
* 102251129: HLA class II histocompatibility antigen, DQ alpha 2 chain [K06752]
* 102251414: SLA class II histocompatibility antigen, DQ haplotype C beta chain-like [K06752]
* 102252319: RLA class II histocompatibility antigen, DP alpha-1 chain-like [K06752]
* 102252603: HLA class II histocompatibility antigen, DP beta 1 chain [K06752]
* 102255852: SLA class II histocompatibility antigen, DQ haplotype D alpha chain [K06752]
* 102256158: HLA class II histocompatibility antigen, DQ beta 1 chain [K06752]
* 102259226: boLa class II histocompatibility antigen, DQB*0101 beta chain-like [K06752]
* 102259410: HLA class II histocompatibility antigen, DRB1-4 beta chain-like [K06752]
* 102263678: HLA class II histocompatibility antigen, DQ beta 1 chain [K06752]
* 102263829: HLA class II histocompatibility antigen, DR alpha chain [K06752]
* 102251188: putative V-set and immunoglobulin domain-containing-like protein IGHV4OR15-8 [K06856]
* 102253571: uncharacterized LOC102253571 [K06856]
* 106724953: putative V-set and immunoglobulin domain-containing-like protein IGHV4OR15-8 [K06856]
* 106725385: uncharacterized LOC106725385 [K06856]
* 106725568: putative V-set and immunoglobulin domain-containing-like protein IGHV4OR15-8 [K06856]
* 106726103: putative V-set and immunoglobulin domain-containing-like protein IGHV4OR15-8 [K06856]
* 106726515: putative V-set and immunoglobulin domain-containing-like protein IGHV4OR15-8 [K06856]
* 106726783: uncharacterized LOC106726783 [K06856]
* SEC61G (102259734): Sec61 translocon gamma subunit [K07342]
* 102242793: tubulin alpha-1A chain [K07374]
* TUBA1A (102243100): tubulin alpha-1A chain [K07374]
* 102249754: tubulin alpha-3 chain-like [K07374]
* 102250856: tubulin alpha-3 chain [K07374]
* TUBAL3 (102254409): tubulin alpha like 3 [K07374]
* 102255814: tubulin alpha-1C chain [K07374]
* 102257200: tubulin alpha-1B chain [K07374]
* TUBA8 (102257275): tubulin alpha 8 [K07374]
* 102257777: tubulin alpha-8 chain-like [K07374]
* TUBA4A (102261453): tubulin alpha 4a [K07374]
* 102262047: tubulin alpha-1D chain [K07374]
* 102262928: tubulin alpha chain [K07374]
* TUBB6 (102239388): tubulin beta 6 class V [K07375]
* TUBB (102242843): tubulin beta class I [K07375]
* 102246023: tubulin beta-2B chain [K07375]
* TUBB4A (102252766): tubulin beta 4A class IVa [K07375]
* TUBB3 (102257052): tubulin beta 3 class III [K07375]
* TUBB1 (102258108): tubulin beta 1 class VI [K07375]
* RAC2 (102239988): ras-related C3 botulinum toxin substrate 2 (rho family, small GTP binding protein Rac2) [K07860]
* RAB27A (102253766): RAB27A, member RAS oncogene family [K07885]
* RAB27B (102242977): RAB27B, member RAS oncogene family [K07886]
* RAB5A (102239794): RAB5A, member RAS oncogene family [K07887]
* RAB5B (102257029): RAB5B, member RAS oncogene family [K07888]
* RAB5C (102242981): RAB5C, member RAS oncogene family [K07889]
* RAB7A (102254688): RAB7A, member RAS oncogene family [K07897; EC 3.6.5.2]
* RAB7B (102251118): RAB7B, member RAS oncogene family [K07898]
* 102242122: cytochrome b-245 light chain [K08009]
* NCF2 (102254652): neutrophil cytosolic factor 2 [K08010]
* NCF1 (102252724): neutrophil cytosolic factor 1 [K08011]
* NCF4 (102243613): neutrophil cytosolic factor 4 [K08012]
* CANX (102257392): calnexin [K08054]
* CALR (102245784): calreticulin [K08057]
* PIK3R4 (102252872): phosphoinositide-3-kinase regulatory subunit 4 [K08333; EC 2.7.11.1]
* 102244808: beclin-2 [K08334]
* 102253655: beclin-2-like [K08334]
* BECN1 (102256414): beclin 1 [K08334]
* ATG12 (102240569): autophagy related 12 [K08336]
* ATG7 (102256212): autophagy related 7 [K08337]
* ATG5 (102259790): autophagy related 5 [K08339]
* GABARAPL2 (102255361): GABA type A receptor associated protein like 2 [K08341]
* GABARAP (102259347): GABA type A receptor-associated protein [K08341]
* GABARAPL1 (102262056): GABA type A receptor associated protein like 1 [K08341]
* ATG4C (102251065): autophagy related 4C cysteine peptidase [K08342; EC 3.4.22.-]
* ATG4D (102254452): autophagy related 4D cysteine peptidase [K08342; EC 3.4.22.-]
* ATG4A (102257295): autophagy related 4A cysteine peptidase [K08342; EC 3.4.22.-]
* ATG4B (102261824): autophagy related 4B cysteine peptidase [K08342; EC 3.4.22.-]
* ATG3 (102254797): autophagy related 3 [K08343]
* STX7 (102245064): syntaxin 7 [K08488]
* STX18 (102239298): syntaxin 18 [K08492]
* SNAP23 (102247207): synaptosome associated protein 23 [K08508]
* VAMP7 (102260302): vesicle associated membrane protein 7 [K08515]
* 106727225: vesicle-associated membrane protein 7-like [K08515]
* SEC22B (102248881): SEC22 homolog B, vesicle trafficking protein [K08517]
* OLR1 (102263297): oxidized low density lipoprotein receptor 1 [K08763]
* SEC61B (102257820): Sec61 translocon beta subunit [K09481]
* COLEC12 (102254464): collectin subfamily member 12 [K10062]
* COLEC11 (102259007): collectin subfamily member 11 [K10066]
* 102254417: pulmonary surfactant-associated protein A [K10067]
* 102250942: pulmonary surfactant-associated protein D [K10068]
* 102251235: pulmonary surfactant-associated protein D [K10068]
* 102252413: pulmonary surfactant-associated protein D [K10068]
* 102253006: pulmonary surfactant-associated protein D [K10068]
* 102253816: pulmonary surfactant-associated protein D [K10068]
* 102258248: pulmonary surfactant-associated protein D-like [K10068]
* CLEC7A (102249836): C-type lectin domain family 7 member A [K10074]
* M6PR (102243774): mannose-6-phosphate receptor, cation dependent [K10089]
* Ficolin-1 (102248521): ficolin [K10104]
* 102250599: ficolin [K10104]
* FCN3 (102259035): ficolin [K10104]
* Ficolin-2 (102260727): ficolin [K10104]
* 102261010: ficolin [K10104]
* TLR2 (102256005): toll like receptor 2 [K10159]
* TLR4 (102253644): toll like receptor 4 [K10160]
* TLR6 (102252238): toll like receptor 6 [K10169]
* DYNC1H1 (102249170): dynein cytoplasmic 1 heavy chain 1 [K10413]
* DYNC2H1 (102239745): dynein cytoplasmic 2 heavy chain 1 [K10414]
* DYNC1I1 (102248458): dynein cytoplasmic 1 intermediate chain 1 [K10415]
* DYNC1I2 (102257960): dynein cytoplasmic 1 intermediate chain 2 [K10415]
* DYNC1LI2 (102242290): dynein cytoplasmic 1 light intermediate chain 2 [K10416]
* DYNC1LI1 (102242388): dynein cytoplasmic 1 light intermediate chain 1 [K10416]
* DYNC2LI1 (102258802): dynein cytoplasmic 2 light intermediate chain 1 [K10417]
* 102238962: dynein light chain 1, cytoplasmic [K10418]
* 102239519: dynein light chain 1, cytoplasmic-like [K10418]
* DYNLL2 (102240643): dynein light chain LC8-type 2 [K10418]
* 102241448: dynein light chain 1, cytoplasmic [K10418]
* DYNLRB2 (102241003): dynein light chain roadblock-type 2 [K10419]
* DYNLRB1 (102245278): dynein light chain roadblock-type 1 [K10419]
* 102261897: dynein light chain roadblock-type 1 [K10419]
* DYNLT3 (102245145): dynein light chain Tctex-type 3 [K10420]
* 102246905: dynein light chain Tctex-type 1 [K10420]
* 102249025: dynein light chain Tctex-type 1 [K10420]
* DYNLT1 (102261802): dynein light chain Tctex-type 1 [K10420]
* DCTN2 (102256545): dynactin subunit 2 [K10424]
* DCTN3 (102256042): dynactin subunit 3 [K10425]
* DCTN4 (102262088): dynactin subunit 4 [K10426]
* DCTN5 (102260379): dynactin subunit 5 [K10427]
* 102261350: dynactin subunit 5 [K10427]
* DCTN6 (102242538): dynactin subunit 6 [K10428]
* MAP1LC3A (102242319): microtubule associated protein 1 light chain 3 alpha [K10435]
* 102247349: microtubule-associated proteins 1A/1B light chain 3B-like [K10435]
* MPO (102240978): myeloperoxidase [K10789; EC 1.11.2.2]
* SEC61A2 (102243493): Sec61 translocon alpha 2 subunit [K10956]
* SEC61A1 (102253190): Sec61 translocon alpha 1 subunit [K10956]
* ANPEP (102239807): alanyl aminopeptidase, membrane [K11140; EC 3.4.11.2]
* HGS (102264210): hepatocyte growth factor-regulated tyrosine kinase substrate [K12182]
* EEA1 (102244755): early endosome antigen 1 [K12478]
* 102248290: low affinity immunoglobulin gamma Fc region receptor II [K12560]
* NOS1 (102260489): nitric oxide synthase 1 [K13240; EC 1.14.13.39]
* STX4 (102254363): syntaxin 4 [K13502]
* VAMP2 (102244084): vesicle associated membrane protein 2 [K13504]
* VAMP3 (102246564): vesicle associated membrane protein 3 [K13505]
* STX12 (102255511): syntaxin 12 [K13813]
* CORO1A (102254466): coronin 1A [K13882]
* RILP (102259743): Rab interacting lysosomal protein [K13883]
* MARCO (102247639): macrophage receptor with collagenous structure [K13884]
* SCARB1 (102245816): scavenger receptor class B member 1 [K13885]
* LYZ (102257440): lysozyme [K13915; EC 3.2.1.17]
* ALB (102244653): albumin [K16141]
* 102244948: serum albumin [K16141]
* 102247390: serum albumin [K16141]
* ACTR1A (102238710): ARP1 actin-related protein 1 homolog A, centractin alpha [K16575]
* ACTR1B (102251981): ARP1 actin-related protein 1 homolog B, centractin beta [K16575]
* ACTR10 (102244873): actin-related protein 10 homolog [K16576]
* THBS1 (102250983): thrombospondin 1 [K16857]
* LTF (102254621): lactotransferrin [K17283; EC 3.4.21.-]
* ATG16L1 (102240090): autophagy related 16 like 1 [K17890]
* RUBCN (102242975): RUN and cysteine rich domain containing beclin 1 interacting protein [K19330]
* RABGEF1 (102259608): RAB guanine nucleotide exchange factor 1 [K20131]
* OSBPL2 (102254179): oxysterol binding protein like 2 [K20174]
* OSBPL1A (102254316): oxysterol binding protein like 1A [K20174]
* VPS11 (102257748): VPS11, CORVET\/HOPS core subunit [K20179]
* VPS16 (102246976): VPS16, CORVET\/HOPS core subunit [K20180]
* VPS18 (102257975): VPS18, CORVET\/HOPS core subunit [K20181]
* VPS33A (102240038): VPS33A, CORVET\/HOPS core subunit [K20182]
* VPS39 (102242811): VPS39, HOPS complex subunit [K20183]
* VPS41 (102250071): VPS41, HOPS complex subunit [K20184]
* MON1B (102243820): MON1 homolog B, secretory trafficking associated [K20195]
* MON1A (102263603): MON1 homolog A, secretory trafficking associated [K20195]
* ATG16L2 (102247547): autophagy related 16 like 2 [K20868]
* LCN2 (102262650): lipocalin 2 [K21129]
* UVRAG (102243931): UV radiation resistance associated [K21249]
* CYBB (102244245): cytochrome b-245 heavy chain [K21421; EC 1.-.-.-]
* HVCN1 (102259841): voltage-gated hydrogen channel 1 [K22644]
* DNM2 (102252356): dynamin 2 [K23484; EC 3.6.5.5]
* AZU1 (102255691): azurocidin 1 [K24665]
* BPI (102256636): bactericidal permeability-increasing protein [K25374]
* TIMD4 (102244430): T-cell immunoglobulin and mucin domain-containing protein 4 [K26936]
* CCZ1 (102242104): CCZ1 homolog, vacuolar protein trafficking and biogenesis associated [K27045]
* GAPVD1 (102250597): GTPase activating protein and VPS9 domains 1 [K27566]
